Purine nucleoside salvage in Flagellimonas olearia

Class: Purine metabolism. Proteins placed by automatic annotation (unreviewed entries).

Other members. Genes: DN53_08785 (A0A444VMG1)
